Organism: Rattus norvegicus (translated from human by orthology)

Regulation collected from pathway and interaction resources:
1. Signalling regulators without a cited paper, each inhibits [this gene product]: A6JGI2, Inhba, Inhbb, Inhbc, Inhbe, Lefty2 [CellChatDB-cofactors]
2. Signalling regulators without a cited paper, each activates [this gene product]: Fst [CellChatDB-cofactors]

Target: A0A0U1RS23
Identifier: A0A0U1RS23